Organism: Marinobacter nitratireducens. Proteins placed by automatic annotation (unreviewed entries).

Sub-pathway: L-glutamate 5-semialdehyde from L-glutamate
Step 1 of 2: glutamate 5-kinase (EC 2.7.2.11). Genes: proB (D777_00218, A0A072MYE0)
  L-glutamate + ATP = L-glutamyl 5-phosphate + ADP [RHEA:14877]
Step 2 of 2: glutamate-5-semialdehyde dehydrogenase (EC 1.2.1.41). Genes: proA (D777_02349, A0A072N122)
  L-glutamate 5-semialdehyde + phosphate + NADP(+) = L-glutamyl 5-phosphate + NADPH + H(+) [RHEA:19541]

Sub-pathway: L-proline from L-glutamate 5-semialdehyde
Step 1 of 1: pyrroline-5-carboxylate reductase (EC 1.5.1.2). Genes: proC (D777_03454, A0A072N004)
  L-proline + NADP(+) = (S)-1-pyrroline-5-carboxylate + NADPH + 2 H(+) [RHEA:14109]
  L-proline + NAD(+) = (S)-1-pyrroline-5-carboxylate + NADH + 2 H(+) [RHEA:14105]

Pathway: L-proline biosynthesis (amino-acid biosynthesis) in Marinobacter nitratireducens.
